Organism: Pseudonocardia sediminis. Proteins placed by automatic annotation (unreviewed entries).

Sub-pathway: pyridoxal 5'-phosphate from pyridoxine 5'-phosphate
Step 1 of 1: pyridoxal 5'-phosphate synthase (EC 1.4.3.5). Genes: pdxH (EV383_0592, A0A4Q7US35)
  pyridoxine 5'-phosphate + O2 = pyridoxal 5'-phosphate + H2O2 [RHEA:15149]
  pyridoxamine 5'-phosphate + O2 + H2O = pyridoxal 5'-phosphate + H2O2 + NH4(+) [RHEA:15817]

Pathway: pyridoxal 5'-phosphate salvage (cofactor metabolism) in Pseudonocardia sediminis.
